AGORA2 Brevibacillus brevis FJAT 0809 GLX: O-glycan degradation
Organism: Brevibacillus brevis FJAT 0809 GLX
4 reactions and 1 gene.

reaction | equation | compartment | EC | gene rule | PMID
GD1b synthase | CMP-N-acetyl-beta-neuraminate(2-) + ganglioside GM1 <=> CMP + GD1b + proton | cytosol | - | MYS_RS0107065 | -
GD2 synthase | N-Acetyl-D-galactosaminyl-1,4-beta-N-acetylneuraminyl-2,3-alpha-D- galactosyl-1,4-beta-D-glucosylceramide + CMP-N-acetyl-beta-neuraminate(2-) <=> CMP + GD2 + proton | cytosol | - | MYS_RS0107065 | -
GQ1 synthase | CMP-N-acetyl-beta-neuraminate(2-) + GT1a <=> CMP + GQ1 + proton | cytosol | - | MYS_RS0107065 | -
GT1b synthase | CMP-N-acetyl-beta-neuraminate(2-) + N-acetylneuraminosyl-D-galactosyl-N-acetyl-D-galactosaminyl-(N-acetylneuraminosyl)-D-galactosyl-D-glucosylceramide dianion <=> CMP + GT1b + proton | cytosol | - | MYS_RS0107065 | -